Maturation

Organism: Chlamydomonas reinhardtii
Source: Plant Reactome R-CRE-9675782

Inferred computationally, by protein orthology, from the curated rice pathway; names of forms and residue numbers follow that pathway's proteins.

Part of: Synthesis of DNA

Steps (the source gives no order):

Step 1: Removal of remaining Flap
Inputs: Processive complex:Okazaki fragment:Remaining flap
Outputs: Processive complex:nicked DNA from adjacent Okazaki fragments
Compartment: nucleoplasm
Enzyme or catalyst: CHLRE_03g145687v5, 5'-flap endonuclease activity
Where:
  Processive complex:Okazaki fragment:Remaining flap = complex of Okazaki fragment, Remaining Flap, origin of replication, PCNA homotrimer, DNA polymerase delta tetramer
  PCNA homotrimer = complex of 3 CHLRE_12g515850v5
  DNA polymerase delta tetramer = complex of CHLRE_01g015250v5, CHLRE_08g374050v5, Ghost homologue of POLD3, CHLRE_06g292950v5
  Processive complex:nicked DNA from adjacent Okazaki fragments = complex of origin of replication, PCNA homotrimer, DNA polymerase delta tetramer, Okazaki fragment minus Flap

Step 2: Joining of adjacent Okazaki fragments
Inputs: Okazaki fragment
Outputs: ligated okazaki fragment
Compartment: nucleoplasm
Enzyme or catalyst: CHLRE_07g325716v5, DNA ligase activity (EC 6.5.1)

Genes (6): CHLRE_01g015250v5, CHLRE_03g145687v5, CHLRE_06g292950v5, CHLRE_07g325716v5, CHLRE_08g374050v5, CHLRE_12g515850v5